Pathway: Fatty acid biosynthesis - Polynucleobacter wuianus
KEGG pathway pwu00061
Organism: Polynucleobacter wuianus (Prokaryotes > Bacteria > Betaproteobacteria > Polynucleobacter)
Genes are placed on KEGG's reference pathway by orthology. The organism may not use every step.
Class: Metabolism > Lipid metabolism

Fatty acid biosynthesis, elongation (module M00083, complete in this genome)
(1) Acetyl-[acyl-carrier protein] + Malonyl-[acyl-carrier protein] => Acetoacetyl-[acp]. Acetyl-[acyl-carrier protein] + Malonyl-[acyl-carrier protein] <=> Acetoacetyl-[acp] + CO2 + Acyl-carrier protein (R04355, EC 2.3.1.179). Catalysed by 3-oxoacyl-[acyl-carrier-protein] synthase II: A8O14_02040.
(2) Acetoacetyl-[acp] <=> (3R)-3-Hydroxybutanoyl-[acyl-carrier protein]. (3R)-3-Hydroxybutanoyl-[acyl-carrier protein] + NADP+ <=> Acetoacetyl-[acp] + NADPH + H+ (R04533, EC 1.1.1.100). Catalysed by 3-oxoacyl-[acyl-carrier protein] reductase: A8O14_01160, fabG (A8O14_02030), A8O14_05760.
(3) (3R)-3-Hydroxybutanoyl-[acyl-carrier protein] <=> But-2-enoyl-[acyl-carrier protein]. (3R)-3-Hydroxybutanoyl-[acyl-carrier protein] <=> But-2-enoyl-[acyl-carrier protein] + H2O (R04428, EC 4.2.1.59). Catalysed by 3-hydroxyacyl-[acyl-carrier-protein] dehydratase: A8O14_02860.
(4) But-2-enoyl-[acyl-carrier protein] <=> Butyryl-[acp]. Butyryl-[acp] + NAD+ <=> But-2-enoyl-[acyl-carrier protein] + NADH + H+ (R04429, EC 1.3.1.9). Catalysed by enoyl-[acyl-carrier protein] reductase I: A8O14_06735. Alternatively: Butyryl-[acp] + NADP+ <=> But-2-enoyl-[acyl-carrier protein] + NADPH + H+ (R04430, EC 1.3.1.10). Catalysed by enoyl-[acyl-carrier protein] reductase I: A8O14_06735.
(5) Butyryl-[acp] + Malonyl-[acyl-carrier protein] => 3-Oxohexanoyl-[acp]. Butyryl-[acp] + Malonyl-[acyl-carrier protein] <=> 3-Oxohexanoyl-[acp] + CO2 + Acyl-carrier protein (R04952, EC 2.3.1.179). Catalysed by 3-oxoacyl-[acyl-carrier-protein] synthase II: A8O14_02040.
(6) 3-Oxohexanoyl-[acp] <=> (3R)-3-Hydroxyhexanoyl-[acyl-carrier protein]. (3R)-3-Hydroxyhexanoyl-[acyl-carrier protein] + NADP+ <=> 3-Oxohexanoyl-[acp] + NADPH + H+ (R04953, EC 1.1.1.100). Catalysed by 3-oxoacyl-[acyl-carrier protein] reductase: A8O14_01160, fabG, A8O14_05760.
(7) (3R)-3-Hydroxyhexanoyl-[acyl-carrier protein] <=> trans-Hex-2-enoyl-[acp]. (3R)-3-Hydroxyhexanoyl-[acyl-carrier protein] <=> trans-Hex-2-enoyl-[acp] + H2O (R04954, EC 4.2.1.59). Catalysed by 3-hydroxyacyl-[acyl-carrier-protein] dehydratase: A8O14_02860.
(8) trans-Hex-2-enoyl-[acp] <=> Hexanoyl-[acp]. Hexanoyl-[acp] + NAD+ <=> trans-Hex-2-enoyl-[acp] + NADH + H+ (R04955, EC 1.3.1.9). Catalysed by enoyl-[acyl-carrier protein] reductase I: A8O14_06735. Alternatively: Hexanoyl-[acp] + NADP+ <=> trans-Hex-2-enoyl-[acp] + NADPH + H+ (R04956, EC 1.3.1.10). Catalysed by enoyl-[acyl-carrier protein] reductase I: A8O14_06735.
(9) Hexanoyl-[acp] + Malonyl-[acyl-carrier protein] => 3-Oxooctanoyl-[acp]. Hexanoyl-[acp] + Malonyl-[acyl-carrier protein] <=> 3-Oxooctanoyl-[acp] + CO2 + Acyl-carrier protein (R04957, EC 2.3.1.179). Catalysed by 3-oxoacyl-[acyl-carrier-protein] synthase II: A8O14_02040.
(10) 3-Oxooctanoyl-[acp] <=> (3R)-3-Hydroxyoctanoyl-[acyl-carrier protein]. (3R)-3-Hydroxyoctanoyl-[acyl-carrier protein] + NADP+ <=> 3-Oxooctanoyl-[acp] + NADPH + H+ (R04536, EC 1.1.1.100). Catalysed by 3-oxoacyl-[acyl-carrier protein] reductase: A8O14_01160, fabG, A8O14_05760.
(11) (3R)-3-Hydroxyoctanoyl-[acyl-carrier protein] <=> trans-Oct-2-enoyl-[acp]. (3R)-3-Hydroxyoctanoyl-[acyl-carrier protein] <=> trans-Oct-2-enoyl-[acp] + H2O (R04537, EC 4.2.1.59). Catalysed by 3-hydroxyacyl-[acyl-carrier-protein] dehydratase: A8O14_02860.
(12) trans-Oct-2-enoyl-[acp] <=> Octanoyl-[acp]. Octanoyl-[acp] + NAD+ <=> trans-Oct-2-enoyl-[acp] + NADH + H+ (R04958, EC 1.3.1.9). Catalysed by enoyl-[acyl-carrier protein] reductase I: A8O14_06735. Alternatively: Octanoyl-[acp] + NADP+ <=> trans-Oct-2-enoyl-[acp] + NADPH + H+ (R04959, EC 1.3.1.10). Catalysed by enoyl-[acyl-carrier protein] reductase I: A8O14_06735.
(13) Octanoyl-[acp] + Malonyl-[acyl-carrier protein] => 3-Oxodecanoyl-[acp]. Octanoyl-[acp] + Malonyl-[acyl-carrier protein] <=> 3-Oxodecanoyl-[acp] + CO2 + Acyl-carrier protein (R04960, EC 2.3.1.179). Catalysed by 3-oxoacyl-[acyl-carrier-protein] synthase II: A8O14_02040.
(14) 3-Oxodecanoyl-[acp] <=> (3R)-3-Hydroxydecanoyl-[acyl-carrier protein]. (3R)-3-Hydroxydecanoyl-[acyl-carrier protein] + NADP+ <=> 3-Oxodecanoyl-[acp] + NADPH (R04534, EC 1.1.1.100). Catalysed by 3-oxoacyl-[acyl-carrier protein] reductase: A8O14_01160, fabG, A8O14_05760.
(15) (3R)-3-Hydroxydecanoyl-[acyl-carrier protein] <=> trans-Dec-2-enoyl-[acp]. (3R)-3-Hydroxydecanoyl-[acyl-carrier protein] <=> trans-Dec-2-enoyl-[acp] + H2O (R04535, EC 4.2.1.59). Catalysed by 3-hydroxyacyl-[acyl-carrier-protein] dehydratase: A8O14_02860.
(16) trans-Dec-2-enoyl-[acp] <=> Decanoyl-[acp]. Decanoyl-[acp] + NAD+ <=> trans-Dec-2-enoyl-[acp] + NADH + H+ (R04961, EC 1.3.1.9). Catalysed by enoyl-[acyl-carrier protein] reductase I: A8O14_06735. Alternatively: Decanoyl-[acp] + NADP+ <=> trans-Dec-2-enoyl-[acp] + NADPH + H+ (R04962, EC 1.3.1.10). Catalysed by enoyl-[acyl-carrier protein] reductase I: A8O14_06735.
(17) Decanoyl-[acp] + Malonyl-[acyl-carrier protein] => 3-Oxododecanoyl-[acp]. Decanoyl-[acp] + Malonyl-[acyl-carrier protein] <=> 3-Oxododecanoyl-[acp] + CO2 + Acyl-carrier protein (R04963, EC 2.3.1.179). Catalysed by 3-oxoacyl-[acyl-carrier-protein] synthase II: A8O14_02040.
(18) 3-Oxododecanoyl-[acp] <=> (3R)-3-Hydroxydodecanoyl-[acyl-carrier protein]. (3R)-3-Hydroxydodecanoyl-[acyl-carrier protein] + NADP+ <=> 3-Oxododecanoyl-[acp] + NADPH + H+ (R04964, EC 1.1.1.100). Catalysed by 3-oxoacyl-[acyl-carrier protein] reductase: A8O14_01160, fabG, A8O14_05760.
(19) (3R)-3-Hydroxydodecanoyl-[acyl-carrier protein] <=> trans-Dodec-2-enoyl-[acp]. (3R)-3-Hydroxydodecanoyl-[acyl-carrier protein] <=> trans-Dodec-2-enoyl-[acp] + H2O (R04965, EC 4.2.1.59). Catalysed by 3-hydroxyacyl-[acyl-carrier-protein] dehydratase: A8O14_02860.
(20) trans-Dodec-2-enoyl-[acp] <=> Dodecanoyl-[acyl-carrier protein]. Dodecanoyl-[acyl-carrier protein] + NAD+ <=> trans-Dodec-2-enoyl-[acp] + NADH + H+ (R04724, EC 1.3.1.9). Catalysed by enoyl-[acyl-carrier protein] reductase I: A8O14_06735. Alternatively: Dodecanoyl-[acyl-carrier protein] + NADP+ <=> trans-Dodec-2-enoyl-[acp] + NADPH + H+ (R04725, EC 1.3.1.10). Catalysed by enoyl-[acyl-carrier protein] reductase I: A8O14_06735.
(21) Dodecanoyl-[acyl-carrier protein] + Malonyl-[acyl-carrier protein] => 3-Oxotetradecanoyl-[acp]. Dodecanoyl-[acyl-carrier protein] + Malonyl-[acyl-carrier protein] <=> 3-Oxotetradecanoyl-[acp] + CO2 + Acyl-carrier protein (R04726, EC 2.3.1.179). Catalysed by 3-oxoacyl-[acyl-carrier-protein] synthase II: A8O14_02040.
(22) 3-Oxotetradecanoyl-[acp] <=> (3R)-3-Hydroxytetradecanoyl-[acyl-carrier protein]. (3R)-3-Hydroxytetradecanoyl-[acyl-carrier protein] + NADP+ <=> 3-Oxotetradecanoyl-[acp] + NADPH + H+ (R04566, EC 1.1.1.100). Catalysed by 3-oxoacyl-[acyl-carrier protein] reductase: A8O14_01160, fabG, A8O14_05760.
(23) (3R)-3-Hydroxytetradecanoyl-[acyl-carrier protein] <=> trans-Tetradec-2-enoyl-[acp]. (3R)-3-Hydroxytetradecanoyl-[acyl-carrier protein] <=> trans-Tetradec-2-enoyl-[acp] + H2O (R04568, EC 4.2.1.59). Catalysed by 3-hydroxyacyl-[acyl-carrier-protein] dehydratase: A8O14_02860.
(24) trans-Tetradec-2-enoyl-[acp] <=> Tetradecanoyl-[acp]. Tetradecanoyl-[acp] + NAD+ <=> trans-Tetradec-2-enoyl-[acp] + NADH + H+ (R04966, EC 1.3.1.9). Catalysed by enoyl-[acyl-carrier protein] reductase I: A8O14_06735. Alternatively: Tetradecanoyl-[acp] + NADP+ <=> trans-Tetradec-2-enoyl-[acp] + NADPH + H+ (R04967, EC 1.3.1.10). Catalysed by enoyl-[acyl-carrier protein] reductase I: A8O14_06735.
(25) Tetradecanoyl-[acp] + Malonyl-[acyl-carrier protein] => 3-Oxohexadecanoyl-[acp]. Tetradecanoyl-[acp] + Malonyl-[acyl-carrier protein] <=> 3-Oxohexadecanoyl-[acp] + CO2 + Acyl-carrier protein (R04968, EC 2.3.1.179). Catalysed by 3-oxoacyl-[acyl-carrier-protein] synthase II: A8O14_02040.
(26) 3-Oxohexadecanoyl-[acp] <=> (3R)-3-Hydroxypalmitoyl-[acyl-carrier protein]. (3R)-3-Hydroxypalmitoyl-[acyl-carrier protein] + NADP+ <=> 3-Oxohexadecanoyl-[acp] + NADPH + H+ (R04543, EC 1.1.1.100). Catalysed by 3-oxoacyl-[acyl-carrier protein] reductase: A8O14_01160, fabG, A8O14_05760.
(27) (3R)-3-Hydroxypalmitoyl-[acyl-carrier protein] <=> trans-Hexadec-2-enoyl-[acp]. (3R)-3-Hydroxypalmitoyl-[acyl-carrier protein] <=> trans-Hexadec-2-enoyl-[acp] + H2O (R04544, EC 4.2.1.59). Catalysed by 3-hydroxyacyl-[acyl-carrier-protein] dehydratase: A8O14_02860.
(28) trans-Hexadec-2-enoyl-[acp] <=> Hexadecanoyl-[acp]. Hexadecanoyl-[acp] + NAD+ <=> trans-Hexadec-2-enoyl-[acp] + NADH + H+ (R04969, EC 1.3.1.9). Catalysed by enoyl-[acyl-carrier protein] reductase I: A8O14_06735. Alternatively: Hexadecanoyl-[acp] + NADP+ <=> trans-Hexadec-2-enoyl-[acp] + NADPH + H+ (R04970, EC 1.3.1.10). Catalysed by enoyl-[acyl-carrier protein] reductase I: A8O14_06735.

Fatty acid biosynthesis, initiation (module M00082, complete in this genome)
(1) Acetyl-CoA <=> Malonyl-CoA. ATP + Acetyl-CoA + HCO3- <=> ADP + Orthophosphate + Malonyl-CoA (R00742, EC 6.4.1.2). Catalysed by acetyl-CoA carboxylase, biotin carboxylase subunit: A8O14_01135; acetyl-CoA carboxylase carboxyl transferase subunit alpha: A8O14_05705; acetyl-CoA carboxylase carboxyl transferase subunit beta: A8O14_04375; acetyl-CoA carboxylase biotin carboxyl carrier protein: A8O14_01140.
(2) Malonyl-CoA => Malonyl-[acyl-carrier protein]. Malonyl-CoA + Acyl-carrier protein <=> CoA + Malonyl-[acyl-carrier protein] (R01626, EC 2.3.1.39). Catalysed by [acyl-carrier-protein] S-malonyltransferase: A8O14_02025.
(3) From the substrate of step 1: Acetyl-CoA => Acetyl-[acyl-carrier protein]. Reaction R01624. No gene is listed for this step.
(4) Acetyl-[acyl-carrier protein] + Malonyl-[acyl-carrier protein] => Acetoacetyl-[acp]. Reaction R04355 (A8O14_02040), as in step 1 of module M00083.
Alternative to steps 3-4: Acetyl-CoA + Malonyl-[acyl-carrier protein] => Acetoacetyl-[acp]. Acetyl-CoA + Malonyl-[acyl-carrier protein] <=> Acetoacetyl-[acp] + CoA + CO2 (R10707, EC 2.3.1.180). Catalysed by 3-oxoacyl-[acyl-carrier-protein] synthase III: A8O14_02020.

Further reactions
Hexadecanoic acid => Palmitoyl-CoA. ATP + Hexadecanoic acid + CoA <=> AMP + Palmitoyl-CoA + Diphosphate (R01280, EC 6.2.1.3). Catalysed by long-chain-fatty-acid---CoA ligase: A8O14_05635.
Acyl-[acyl-carrier protein] + Malonyl-[acyl-carrier protein] => 3-Oxoacyl-[acyl-carrier protein]. Acyl-[acyl-carrier protein] + Malonyl-[acyl-carrier protein] <=> 3-Oxoacyl-[acyl-carrier protein] + CO2 + Acyl-carrier protein (R02768, EC 2.3.1.179). Catalysed by 3-oxoacyl-[acyl-carrier-protein] synthase II: A8O14_02040.
3-Oxoacyl-[acyl-carrier protein] <=> (3R)-3-Hydroxyacyl-[acyl-carrier protein]. (3R)-3-Hydroxyacyl-[acyl-carrier protein] + NADP+ <=> 3-Oxoacyl-[acyl-carrier protein] + NADPH + H+ (R02767, EC 1.1.1.100). Catalysed by 3-oxoacyl-[acyl-carrier protein] reductase: A8O14_01160, fabG, A8O14_05760.
(3R)-3-Hydroxyacyl-[acyl-carrier protein] <=> trans-2,3-Dehydroacyl-[acyl-carrier protein]. (3R)-3-Hydroxyacyl-[acyl-carrier protein] <=> trans-2,3-Dehydroacyl-[acyl-carrier protein] + H2O (R10208, EC 4.2.1.59). Catalysed by 3-hydroxyacyl-[acyl-carrier-protein] dehydratase: A8O14_02860.
trans-2,3-Dehydroacyl-[acyl-carrier protein] <=> Acyl-[acyl-carrier protein]. Acyl-[acyl-carrier protein] + NAD+ <=> trans-2,3-Dehydroacyl-[acyl-carrier protein] + NADH + H+ (R01403, EC 1.3.1.9). Catalysed by enoyl-[acyl-carrier protein] reductase I: A8O14_06735.
trans-2,3-Dehydroacyl-[acyl-carrier protein] <=> Acyl-[acyl-carrier protein]. Acyl-[acyl-carrier protein] + NADP+ <=> trans-2,3-Dehydroacyl-[acyl-carrier protein] + NADPH + H+ (R01404, EC 1.3.1.10). Catalysed by enoyl-[acyl-carrier protein] reductase I: A8O14_06735.
Hexadecanoyl-[acp] + Malonyl-[acyl-carrier protein] => 3-Oxostearoyl-[acp]. Hexadecanoyl-[acp] + Malonyl-[acyl-carrier protein] <=> 3-Oxostearoyl-[acp] + Acyl-carrier protein + CO2 (R07762, EC 2.3.1.179). Catalysed by 3-oxoacyl-[acyl-carrier-protein] synthase II: A8O14_02040.
3-Oxostearoyl-[acp] <=> (3R)-3-Hydroxyoctadecanoyl-[acyl-carrier protein]. 3-Oxostearoyl-[acp] + NADPH + H+ <=> (3R)-3-Hydroxyoctadecanoyl-[acyl-carrier protein] + NADP+ (R07763, EC 1.1.1.100). Catalysed by 3-oxoacyl-[acyl-carrier protein] reductase: A8O14_01160, fabG, A8O14_05760.
(3R)-3-Hydroxyoctadecanoyl-[acyl-carrier protein] <=> (2E)-Octadecenoyl-[acp]. (3R)-3-Hydroxyoctadecanoyl-[acyl-carrier protein] <=> (2E)-Octadecenoyl-[acp] + H2O (R07764, EC 2.3.1.-, 4.2.1.-). Catalysed by 3-hydroxyacyl-[acyl-carrier-protein] dehydratase: A8O14_02860.
(2E)-Octadecenoyl-[acp] <=> Octadecanoyl-[acyl-carrier protein]. (2E)-Octadecenoyl-[acp] + NADH + H+ <=> Octadecanoyl-[acyl-carrier protein] + NAD+ (R07765, EC 1.3.1.9). Catalysed by enoyl-[acyl-carrier protein] reductase I: A8O14_06735.
Long-chain fatty acid => Long-chain acyl-CoA. ATP + Long-chain fatty acid + CoA <=> AMP + Diphosphate + Long-chain acyl-CoA (R00390, EC 6.2.1.3). Catalysed by long-chain-fatty-acid---CoA ligase: A8O14_05635.

Other genes on the map
A8O14_02035: acyl carrier protein [K02078]

Modules complete in this genome
beta-Oxidation, acyl-CoA synthesis (M00086)
Fatty acid biosynthesis, initiation (M00082)
Fatty acid biosynthesis, elongation (M00083)
